Organism: Helianthus annuus
Source: SunflowerCyc enzyme list, placed on PMN pathways by enzyme name (computationally predicted pathway/genome database)

Reactions in order:
1. L-tyrosine + 2-oxoglutarate <=> 3-(4-hydroxyphenyl)pyruvate + L-glutamate (EC 2.6.1.1, 2.6.1.57, 2.6.1.5, 2.6.1.27)
   enzyme: tyrosine aminotransferase, encoded by HanXRQChr16g0500731, HanXRQChr05g0140511, HanXRQChr13g0389261, HanXRQChr17g0569941, HanXRQChr17g0555781, HanXRQChr17g0554571, HanXRQChr17g0541721, HanXRQChr17g0554521, HanXRQChr11g0339351, HanXRQChr10g0302531
2. geranyl diphosphate + 7 3-methylbut-3-en-1-yl diphosphate => all-trans-nonaprenyl diphosphate + 7 diphosphate (EC 2.5.1.84)
   enzyme: solanesyl diphosphate synthase, encoded by HanXRQChr12g0373361, HanXRQChr02g0047111, HanXRQChr10g0305631
3. 3-(4-hydroxyphenyl)pyruvate + dioxygen => CO2 + homogentisate (EC 1.13.11.27)
   enzyme: 4-hydroxyphenylpyruvate dioxygenase, encoded by HanXRQChr14g0451901, HanXRQChr02g0055101
4. all-trans-nonaprenyl diphosphate + homogentisate + H+ => 2-methyl-6-all-trans-nonaprenyl-1,4-benzoquinol + CO2 + diphosphate (EC 2.5.1.117)
   enzyme: homogentisate solanyltransferase, encoded by HanXRQChr13g0397811, HanXRQChr12g0359061
5. S-adenosyl-L-methionine + 2-methyl-6-all-trans-nonaprenyl-1,4-benzoquinol => plastoquinol-9 + S-adenosyl-L-homocysteine + H+ (EC 2.1.1.295)
   enzyme: 2-methyl-6-solanyl-1,4-benzoquinone methyltransferase, encoded by HanXRQChr04g0113911, HanXRQChr01g0006941, HanXRQChr08g0211851

Genes (20): HanXRQChr16g0500731, HanXRQChr05g0140511, HanXRQChr13g0389261, HanXRQChr17g0569941, HanXRQChr17g0555781, HanXRQChr17g0554571, HanXRQChr17g0541721, HanXRQChr17g0554521, HanXRQChr11g0339351, HanXRQChr10g0302531, HanXRQChr12g0373361, HanXRQChr02g0047111, HanXRQChr10g0305631, HanXRQChr14g0451901, HanXRQChr02g0055101, HanXRQChr13g0397811, HanXRQChr12g0359061, HanXRQChr04g0113911, HanXRQChr01g0006941, HanXRQChr08g0211851

The pathway described above is: superpathway of plastoquinol biosynthesis

Identifier: PWY-5864
Synonyms: superpathway of plastoquinone biosynthesis
Pathway class: Plastoquinol Biosynthesis
Sub-pathways: 4-hydroxyphenylpyruvate biosynthesis; nonaprenyl diphosphate biosynthesis I; plastoquinol-9 biosynthesis I
Linked pathways: L-tyrosine -> L-tyrosine Biosynthesis; geranyl diphosphate -> geranyl diphosphate biosynthesis; (2E,6E)-farnesyl diphosphate -> trans, trans-farnesyl diphosphate biosynthesis; chorismate -> chorismate biosynthesis I
Evidence in the reference record: computational

Summary (from the reference record of this pathway):
Plastoquinone, like ubiquinone, is a benzoquinone electron carrier. Plastoquinone is a member of the photosynthetic electron transport chain and is also a cofactor involved in the desaturation of phytoene in the synthesis of carotenoid, a photosynthetic pigment. It is found in higher plants, cyanobacteria and red, brown and green algae. Plastoquinone was isolated originally in in 1946 from alfalfa, but wasn't identified at the time. It was rediscovered in 1959 and its structure described in the same year (see [PMID 7022156]). The committed step in plastoquinone biosynthesis is condensation of homogentisate (providing the aromatic head) and solanesyl pyrophosphate (providing the hydrophobic prenyl tail). An analogous reaction is found in the pathway for vitamin E biosynthesis. There is some indication that the pathway for plastoquinone biosynthesis in cyanobacteria may be different than that of plants. Inactivation of the cyanobacterial 4-hydroxyphenylpyruvate dioxygenase, which catalyzes the conversion of p-hydroxyphenylpyruvate to homogentisate, while abolishing tocopherol biosynthesis, had no effect on the synthesis of plastoquinone [PMID 12123828]. This finding suggests that plastoquinone may be synthesized in cyanobacteria by a different pathway. However, such an alternative pathway has not been described.
